Fatty Acid Oxidation (Octanoate) (SMP0370453)

Organism: Parasutterella excrementihominis YIT 11859
Category: Metabolite Pathway / Metabolic
Propagated by homology from SMP0001038

Description:
Fatty acid oxidation is also known as beta-oxidation. Fatty acids are an important energy source because they are anhydrous and can be reduced. Fatty acids are good sources of energy as they yield more energy than carbohydrates. The fatty acid oxidation pathway degrades fatty acids into acetyl-CoA under anaerobic and aerobic conditions. Enzymes of this pathway can process short and long chain fatty acids. The first step in the pathway is the conversion of acyl-CoA to enoyl-CoA. The pathway continues in a cycle, each turn removing two carbon atoms from the input acyl-CoA to produce acetyl-CoA. Each turn also produces NADH.

Reactions among these elements:
1. Hydrogen Ion + Octanoyl-CoA + an oxidized electron-transfer flavoprotein  => Reduced electron-transfer flavoprotein + (2E)-Octenoyl-CoA

Proteins:
Long-chain-fatty-acid--CoA ligase

Genes in the diagram:
HMPREF9439_02589

Compounds and other labels in the diagram:
(2E)-Octenoyl-CoA; 3-Hydroxyoctanoyl-CoA; 3-Oxooctanoyl-CoA; Acetyl-CoA; Adenosine monophosphate; Adenosine triphosphate; an oxidized electron-transfer flavoprotein ; Caprylic acid; Coenzyme A; Fatty acid; Hexanoyl-CoA; Hydrogen Ion; NAD; NADH; Octanoyl-CoA; Protein; Reduced electron-transfer flavoprotein; Water